Organism: Mycobacterium [tuberculosis] TKK-01-0051. Proteins placed by automatic annotation (unreviewed entries).

Sub-pathway: succinyl-CoA from 2-oxoglutarate (dehydrogenase route)
Step 1 of 1: dihydrolipoyllysine-residue succinyltransferase (EC 2.3.1.61); oxoglutarate dehydrogenase (succinyl-transferring) (EC 1.2.4.2); 2-oxoglutarate decarboxylase (EC 4.1.1.71); 2-hydroxy-3-oxoadipate synthase (EC 2.2.1.5). Genes: K875_04546 (A0A051TRP0)
  N(6)-[(R)-dihydrolipoyl]-L-lysyl-[protein] + succinyl-CoA = N(6)-[(R)-S(8)-succinyldihydrolipoyl]-L-lysyl-[protein] + CoA [RHEA:15213]
  N(6)-[(R)-lipoyl]-L-lysyl-[protein] + 2-oxoglutarate + H(+) = N(6)-[(R)-S(8)-succinyldihydrolipoyl]-L-lysyl-[protein] + CO2 [RHEA:12188]
  2-oxoglutarate + H(+) = succinate semialdehyde + CO2 [RHEA:10524]
  glyoxylate + 2-oxoglutarate + H(+) = 2-hydroxy-3-oxoadipate + CO2 [RHEA:14341]

Sub-pathway: succinate from succinyl-CoA (ligase route)
Step 1 of 1: succinate--CoA ligase (ADP-forming) (EC 6.2.1.5); succinate--CoA ligase (GDP-forming) (EC 6.2.1.4). Genes: sucD (K875_04866, A0A051TQU0), sucC (K875_04867, A0A051TRB7)
  succinate + ATP + CoA = succinyl-CoA + ADP + phosphate [RHEA:17661]
  GTP + succinate + CoA = succinyl-CoA + GDP + phosphate [RHEA:22120]

Sub-pathway: fumarate from succinate (eukaryal route)
Step 1 of 1: succinate dehydrogenase (EC 1.3.5.1). Genes: K875_01341 (A0A051UHS7)
  a quinone + succinate = fumarate + a quinol [RHEA:40523]

Sub-pathway: (S)-malate from fumarate
Step 1 of 1: fumarate hydratase (EC 4.2.1.2). Genes: fumC (K875_04710, A0A051TQE2)
  (S)-malate = fumarate + H2O [RHEA:12460]

Sub-pathway: oxaloacetate from (S)-malate (quinone route)
Step 1 of 1: malate dehydrogenase (quinone) (EC 1.1.5.4). Genes: mqo (K875_02037, A0A051U624)
  (S)-malate + a quinone = a quinol + oxaloacetate [RHEA:46012]

Sub-pathway: isocitrate from oxaloacetate
Step 1 of 2: citrate synthase (unknown stereospecificity) (EC 2.3.3.16); citrate (Si)-synthase (EC 2.3.3.1). Genes: K875_05586 (A0A051TJJ2), K875_04932 (A0A051TSQ2)
  oxaloacetate + acetyl-CoA + H2O = citrate + CoA + H(+) [RHEA:16845]
Step 2 of 2: aconitate hydratase (EC 4.2.1.3); 2-methylisocitrate dehydratase (EC 4.2.1.99). Genes: K875_03824 (A0A051TW42), K875_02472 (A0A051U3X1)
  citrate = D-threo-isocitrate [RHEA:10336]
  (2S,3R)-3-hydroxybutane-1,2,3-tricarboxylate = 2-methyl-cis-aconitate + H2O [RHEA:17941]

Not placed at a step:
Other members. Genes: K875_04934 (A0A051TRJ4)

Pathway: tricarboxylic acid cycle (carbohydrate metabolism) in Mycobacterium [tuberculosis] TKK-01-0051.
